# Tmem9
Organism: Mus musculus (translated from human by orthology)
Evidence: text mining, prediction, high-throughput screens or automatic expansion of pathway diagrams; not curated as such by hand
Identifier: Q9CR23
Protein name: Proton-transporting V-type ATPase complex assembly regulator TMEM9

Text-mined or predicted regulation:
- Transcription factors without a cited paper, each regulates transcription of Tmem9: Atf4, Creb3, Hbp1, Hhex, Irf2, Irf9, Mbd3, Nfyb, Satb1, Sox13, Tgif2, Zhx2 [ReMap, DoRothEA confidence D]; Cebpa, Ctcf, E2f1, E2f4, Egr1, Fos, Foxa1, Gata3, Hnf4a, Stat1, Tfap2c [PAZAR, DoRothEA confidence D]; Cebpb [ENCODE-proximal]